Xylan degradation in Coleophoma cylindrospora

Class: Glycan degradation. Proteins placed by automatic annotation (unreviewed entries).

Other members. Genes: BP6252_13283 (A0A3D8QAU5), BP6252_05753 (A0A3D8RUS2), BP6252_01882 (A0A3D8SD84), BP6252_00012 (A0A3D8SNU0)
